Organism: Mycobacterium sherrisii. Proteins placed by automatic annotation (unreviewed entries).

Other members. Genes: efp (BHQ21_20350, A0A1E3SNN0)

Pathway: polypeptide chain elongation (protein biosynthesis) in Mycobacterium sherrisii.
